5-methoxycarbonylmethyl-2-thiouridine-tRNA biosynthesis in Tetraodon nigroviridis

Class: tRNA modification. Proteins placed by automatic annotation (unreviewed entries).

Member: molybdopterin-synthase adenylyltransferase (EC 2.7.7.80); molybdopterin synthase sulfurtransferase (EC 2.8.1.11). Genes: MOCS3 (H3DHL2)
  [molybdopterin-synthase sulfur-carrier protein]-C-terminal Gly-Gly + ATP + H(+) = [molybdopterin-synthase sulfur-carrier protein]-C-terminal Gly-Gly-AMP + diphosphate [RHEA:43616]
  [molybdopterin-synthase sulfur-carrier protein]-C-terminal Gly-Gly-AMP + S-sulfanyl-L-cysteinyl-[cysteine desulfurase] + AH2 = [molybdopterin-synthase sulfur-carrier protein]-C-terminal-Gly-aminoethanethioate + L-cysteinyl-[cysteine desulfurase] + A + AMP + 2 H(+) [RHEA:48612]
Member: tRNA carboxymethyluridine synthase (EC 2.3.1.311). Genes: ENSTNIG00000019169.1 (H3DPB7)
  uridine(34) in tRNA + acetyl-CoA + S-adenosyl-L-methionine + H2O = 5-(carboxymethyl)uridine(34) in tRNA + 5'-deoxyadenosine + L-methionine + CoA + 2 H(+) [RHEA:61020]
Other members. Genes: ENSTNIG00000012962.1 (H3BVU7), ENSTNIG00000001603.1 (H3BYE6), CTU1 (H3C7X4), ENSTNIG00000002419.1 (H3C9L5), ENSTNIG00000003144.1 (H3CBU5), ENSTNIG00000004131.1 (H3CES4), URM1 (H3D6P6), ENSTNIG00000013803.1 (H3D8G4)
